MapMan bin: Photosynthesis > photophosphorylation > photosystem II > photosynthetic acclimation > regulatory phosphorylation > protein kinase (STN8)
Species: Physcomitrium patens
Database: MapMan bin assignment (MapMan store resource 542)
Identifier: 1.1.1.5.1.2
Parent bin: Photosynthesis > photophosphorylation > photosystem II > photosynthetic acclimation > regulatory phosphorylation

Genes assigned to this bin (1):
- pp3c1_7450v3.1
